A KEGG organism pathway
Organism: Pseudomonas asgharzadehiana (Prokaryotes > Bacteria > other Gammaproteobacteria > Pseudomonas)
Genes are placed on KEGG's reference pathway by orthology. The organism may not use every step.

## Reaction sequence 1 (genes listed for only part of it)
1) UDP-N-acetyl-alpha-D-glucosamine => UDP-3-O-(3-hydroxytetradecanoyl)-N-acetylglucosamine. (3R)-3-Hydroxytetradecanoyl-[acyl-carrier protein] + UDP-N-acetyl-alpha-D-glucosamine <=> Acyl-carrier protein + UDP-3-O-(3-hydroxytetradecanoyl)-N-acetylglucosamine (R04567, EC 2.3.1.129). Catalysed by UDP-N-acetylglucosamine acyltransferase: lpxA (KSS96_07220).
2) UDP-3-O-(3-hydroxytetradecanoyl)-N-acetylglucosamine => UDP-3-O-(3-hydroxytetradecanoyl)-D-glucosamine. UDP-3-O-(3-hydroxytetradecanoyl)-N-acetylglucosamine + H2O <=> UDP-3-O-(3-hydroxytetradecanoyl)-D-glucosamine + Acetate (R04587, EC 3.5.1.108). Catalysed by UDP-3-O-[3-hydroxymyristoyl] N-acetylglucosamine deacetylase: lpxC (KSS96_05535).
3) UDP-3-O-(3-hydroxytetradecanoyl)-D-glucosamine => UDP-2,3-bis(3-hydroxytetradecanoyl)glucosamine. UDP-3-O-(3-hydroxytetradecanoyl)-D-glucosamine + (3R)-3-Hydroxytetradecanoyl-[acyl-carrier protein] <=> UDP-2,3-bis(3-hydroxytetradecanoyl)glucosamine + Acyl-carrier protein (R04550, EC 2.3.1.191). Catalysed by UDP-3-O-[3-hydroxymyristoyl] glucosamine N-acyltransferase: lpxD (KSS96_07210).
4) UDP-2,3-bis(3-hydroxytetradecanoyl)glucosamine => Lipid X. UDP-2,3-bis(3-hydroxytetradecanoyl)glucosamine + H2O <=> UMP + Lipid X (R04549, EC 3.6.1.54). Catalysed by UDP-2,3-diacylglucosamine hydrolase: lpxH (KSS96_18060).
5) UDP-2,3-bis(3-hydroxytetradecanoyl)glucosamine + Lipid X => Lipid A disaccharide. UDP-2,3-bis(3-hydroxytetradecanoyl)glucosamine + Lipid X <=> UDP + Lipid A disaccharide (R04606, EC 2.4.1.182). Catalysed by lipid-A-disaccharide synthase: lpxB (KSS96_07225).
6) Lipid A disaccharide => 2,3,2'3'-Tetrakis(3-hydroxytetradecanoyl)-D-glucosaminyl-1,6-beta-D-glucosamine 1,4'-bisphosphate. ATP + Lipid A disaccharide <=> ADP + 2,3,2'3'-Tetrakis(3-hydroxytetradecanoyl)-D-glucosaminyl-1,6-beta-D-glucosamine 1,4'-bisphosphate (R04657, EC 2.7.1.130). Catalysed by tetraacyldisaccharide 4'-kinase: lpxK (KSS96_17560).
7) 2,3,2'3'-Tetrakis(3-hydroxytetradecanoyl)-D-glucosaminyl-1,6-beta-D-glucosamine 1,4'-bisphosphate => 3-Deoxy-D-manno-octulosonyl-lipid IV(A). 2,3,2'3'-Tetrakis(3-hydroxytetradecanoyl)-D-glucosaminyl-1,6-beta-D-glucosamine 1,4'-bisphosphate + CMP-3-deoxy-D-manno-octulosonate <=> 3-Deoxy-D-manno-octulosonyl-lipid IV(A) + CMP (R04658, EC 2.4.99.12). Catalysed by 3-deoxy-D-manno-octulosonic-acid transferase: waaA (KSS96_03390).
8) 3-Deoxy-D-manno-octulosonyl-lipid IV(A) => KDO2-lipid IVA. 3-Deoxy-D-manno-octulosonyl-lipid IV(A) + CMP-3-deoxy-D-manno-octulosonate <=> KDO2-lipid IVA + CMP (R05074, EC 2.4.99.13). Catalysed by 3-deoxy-D-manno-octulosonic-acid transferase: waaA.
9) KDO2-lipid IVA => Lauroyl-KDO2-lipid IV(A). Dodecanoyl-[acyl-carrier protein] + KDO2-lipid IVA <=> Lauroyl-KDO2-lipid IV(A) + Acyl-carrier protein (R05146, EC 2.3.1.241). Catalysed by Kdo2-lipid IVA lauroyltransferase/acyltransferase: KSS96_00945, KSS96_20180.
10) Lauroyl-KDO2-lipid IV(A) => KDO2-lipid A. Reaction R05075. No gene is listed for this step.

## Further reactions
* Undecaprenyl phosphate alpha-L-Ara4N + 2,3,2'3'-Tetrakis(3-hydroxytetradecanoyl)-D-glucosaminyl-1,6-beta-D-glucosamine 1,4'-bisphosphate => Lipid IIA. Undecaprenyl phosphate alpha-L-Ara4N + 2,3,2'3'-Tetrakis(3-hydroxytetradecanoyl)-D-glucosaminyl-1,6-beta-D-glucosamine 1,4'-bisphosphate <=> Lipid IIA + di-trans,poly-cis-Undecaprenyl phosphate (R09773, EC 2.4.2.43). Catalysed by 4-amino-4-deoxy-L-arabinose transferase: arnT (KSS96_15140), arnT (KSS96_18805).
* Lipid IVB => Deacyl-lipid IVB. Lipid IVB + H2O <=> Deacyl-lipid IVB + (R)-3-Hydroxymyristic acid (R12198, EC 3.1.1.-). Catalysed by lipid A 3-O-deacylase: KSS96_04510.
* Undecaprenyl phosphate alpha-L-Ara4N + Lipid IVB => Lipid IIB. Undecaprenyl phosphate alpha-L-Ara4N + Lipid IVB <=> Lipid IIB + di-trans,poly-cis-Undecaprenyl phosphate (R12207, EC 2.4.2.43). Catalysed by 4-amino-4-deoxy-L-arabinose transferase: arnT.
* 2,3,2'3'-Tetrakis(3-hydroxytetradecanoyl)-D-glucosaminyl-1,6-beta-D-glucosamine 1,4'-bisphosphate => Deacyl-lipid IVA. 2,3,2'3'-Tetrakis(3-hydroxytetradecanoyl)-D-glucosaminyl-1,6-beta-D-glucosamine 1,4'-bisphosphate + H2O <=> Deacyl-lipid IVA + (R)-3-Hydroxymyristic acid (R12199, EC 3.1.1.-). Catalysed by lipid A 3-O-deacylase: KSS96_04510.
* Undecaprenyl phosphate alpha-L-Ara4N + KDO2-lipid A => alpha-Kdo-(2->4)-alpha-Kdo-(2->6)-[4-P-L-Ara4N]-lipid A. KDO2-lipid A + Undecaprenyl phosphate alpha-L-Ara4N <=> alpha-Kdo-(2->4)-alpha-Kdo-(2->6)-[4-P-L-Ara4N]-lipid A + di-trans,poly-cis-Undecaprenyl phosphate (R09781, EC 2.4.2.43). Catalysed by 4-amino-4-deoxy-L-arabinose transferase: arnT.
* KDO2-lipid A => (S)-2-Hydroxymyristate-modified lipid A. KDO2-lipid A + 2-Oxoglutarate + Oxygen <=> (S)-2-Hydroxymyristate-modified lipid A + Succinate + CO2 (R12210, EC 1.14.11.-). Catalysed by beta-hydroxylase: KSS96_08335, lpxO (KSS96_14140).
* Octadecanoyl-[acyl-carrier protein] + H. pylori KDO2-lipid IVA <=> Stearoyl-KDO2-lipid IVA + Acyl-carrier protein (R12193, EC 2.3.1.-). Catalysed by Kdo2-lipid IVA lauroyltransferase/acyltransferase: KSS96_00945, KSS96_20180.
* 3-Deoxy-D-manno-octulosonyl-lipid IV(A) + CMP-3-deoxy-D-manno-octulosonate <=> Di[3-deoxy-D-manno-octulosonyl]-lipid IV(A) + CMP (R06285, EC 2.4.99.13). Catalysed by 3-deoxy-D-manno-octulosonic-acid transferase: waaA.

## Other genes on the map
* waaF (KSS96_03270): lipopolysaccharide heptosyltransferase II [K02843; EC 2.4.99.24]
* waaC (KSS96_03275): lipopolysaccharide heptosyltransferase I [K02841; EC 2.4.99.23]
* KSS96_03280: glycosyltransferase family 4 protein [K02844; EC 2.4.1.-]
* rfaP (KSS96_03285): lipopolysaccharide core heptose(I) kinase RfaP [K02848; EC 2.7.1.235]
* KSS96_16235: phosphoethanolamine transferase CptA [K19353; EC 2.7.8.-]

## Compounds on the reference map, across all species
UDP-N-acetyl-alpha-D-glucosamine; Acyl-carrier protein; 3-Deoxy-D-manno-octulosonate; Octadecanoyl-[acyl-carrier protein]; CMP-3-deoxy-D-manno-octulosonate; UDP-2,3-bis(3-hydroxytetradecanoyl)glucosamine; UDP-3-O-(3-hydroxytetradecanoyl)-N-acetylglucosamine; Lipid X; 2,3,2'3'-Tetrakis(3-hydroxytetradecanoyl)-D-glucosaminyl-1,6-beta-D-glucosamine 1,4'-bisphosphate; Lipid A disaccharide; Dodecanoyl-[acyl-carrier protein]; Tetradecanoyl-[acp]; UDP-3-O-(3-hydroxytetradecanoyl)-D-glucosamine; 3-Deoxy-D-manno-octulosonyl-lipid IV(A); KDO2-lipid IVA; KDO2-lipid A; Lauroyl-KDO2-lipid IV(A); ADP-L-glycero-beta-D-manno-heptose; Undecaprenyl phosphate alpha-L-Ara4N; 4-O-Phospho-alpha-Kdo-(2->6)-lipid IVA; Lipid IIA; alpha-Kdo-(2->4)-alpha-Kdo-(2->6)-[4-P-L-Ara4N]-lipid A; (9Z)-Hexadec-9-enoyl-KDO2-lipid IV(A); KDO2-lipid A 1-diphosphate; PEtN-KDO2-lipid A; KDO2-lipid A 1-(2-aminoethyl diphosphate); KDO2-lipid A 1,4'-bis(2-aminoethyl diphosphate); Lipid IVB; Deacyl-lipid IVB; Deacyl-lipid IVA; H. pylori KDO2-lipid A; Palmitoleoyl-myristoyl-KDO2-lipid A; 3'-O-Deacylated KDO2-lipid A; C16-KDO2-lipid A; 1-Dephospho-KDO2-lipid A; 1-PEtN-KDO2-lipid A; 1-PEtN-KDO-lipid A; 4'-Dephosphorylated 1-PEtN-KDO-lipid A; H. pylori KDO-lipid A; Stearoyl-KDO2-lipid IVA; Lipid IIB; (S)-2-Hydroxymyristate-modified lipid A; H. pylori KDO2-lipid IVA

This pathway is Lipopolysaccharide biosynthesis - Pseudomonas asgharzadehiana.
KEGG pathway pasg00540
Class: Metabolism > Glycan biosynthesis and metabolism

Lipopolysaccharide (LPS) is the major component of the outer membrane of Gram-negative bacteria consisting of three domains: a hydrophobic anchor called lipid A, a non-repeating core oligosaccharide (OS) and a repetitive glycan polymer called O-antigen or O-polysaccharide (O-PS). The enzymes for the biosynthesis of lipid A are well conserved among Gram-negative bacterial species. The core OS connecting lipid A with O-antigen is divided into inner and outer parts. Five core types, K-12 and R1-R4, are identified in Escherichia coli, with the common inner part composed of Kdo (ketodeoxyoctulosonic acid) and Hep (heptose) residues and the outer part made of various sugar residues. O-antigen is the most variable part used for serotyping of pathogenic Escherichia coli, where about 170 types are known. All three domains are involved in toxicity, pathogenicity, antimicrobial resistance and other activities.

## Related pathways
* Amino sugar and nucleotide sugar metabolism; Biosynthesis of various nucleotide sugars
